Pentose phosphate pathway in Drosophila willistoni

Class: Carbohydrate degradation. Proteins placed by automatic annotation (unreviewed entries).

Sub-pathway: D-ribose 5-phosphate from D-ribulose 5-phosphate (non-oxidative stage)
Step 1 of 1: ribose-5-phosphate isomerase (EC 5.3.1.6). Genes: Dwil\GK19561 (Dwil_GK19561, B4MNH9)
  aldehydo-D-ribose 5-phosphate = D-ribulose 5-phosphate [RHEA:14657]

Sub-pathway: D-glyceraldehyde 3-phosphate and beta-D-fructose 6-phosphate from D-ribose 5-phosphate and D-xylulose 5-phosphate (non-oxidative stage)
Step 2 of 3: transaldolase (EC 2.2.1.2). Genes: Dwil\GK15717 (Dwil_GK15717, B4MRN2)
  D-sedoheptulose 7-phosphate + D-glyceraldehyde 3-phosphate = D-erythrose 4-phosphate + beta-D-fructose 6-phosphate [RHEA:17053]

Sub-pathway: D-ribulose 5-phosphate from D-glucose 6-phosphate (oxidative stage)
Step 1 of 3: glucose-6-phosphate dehydrogenase (NADP(+)) (EC 1.1.1.49); glucose-6-phosphate dehydrogenase [NAD(P)(+)] (EC 1.1.1.363). Genes: Dwil\GK20019 (Dwil_GK20019, B4MSQ8), Dwil\GK12143 (Dwil_GK12143, B4N4F9)
  D-glucose 6-phosphate + NADP(+) = 6-phospho-D-glucono-1,5-lactone + NADPH + H(+) [RHEA:15841]
Step 2 of 3: 6-phosphogluconolactonase (EC 3.1.1.31). Genes: Dwil\GK16453 (Dwil_GK16453, B4N287)
  6-phospho-D-glucono-1,5-lactone + H2O = 6-phospho-D-gluconate + H(+) [RHEA:12556]
Step 3 of 3: phosphogluconate dehydrogenase (NADP(+)-dependent, decarboxylating) (EC 1.1.1.44). Genes: Dwil\GK10231 (Dwil_GK10231, B4NDF9)
  6-phospho-D-gluconate + NADP(+) = D-ribulose 5-phosphate + CO2 + NADPH [RHEA:10116]
